One subsystem of 16bestgem Chordaria linearis, a genome-scale metabolic model of Chordaria linearis: 3 reactions and 2 genes.

1. L-Cysteine:oxygen oxidoreductase
   dioxygen + L-cysteine => H+ + 3-sulfino-L-alanine  (cytosol)
   Genes: (C_linearis_contig17_4004_1) or (C_linearis_contig35_8949_1)

2. rxn01758
   3-sulfino-L-alanine + H2O + NAD+ => L-cysteate + NADH + H+  (cytosol)

3. hypotaurine:NAD+ oxidoreductase
   hypotaurine + H2O + NAD+ => taurine + NADH + H+  (cytosol)

Genes: C_linearis_contig17_4004_1, C_linearis_contig35_8949_1

Subsystem: taurine biosynthesis I